Organism: Brachypodium distachyon
Source: MapMan bin assignment (PLAZA 5.0)

Route (3):
- LOC100828929 (protein slowmo homolog)
- LOC100833938 (uncharacterized protein At4g33100)
- LOC100837789 (PRELI domain containing protein 3A)

Membrane juxtaposition-dependent route (3):
LOC100840704, LOC100844230, LOC100839129

Decarboxylase (1):
- LOC100843712 (phosphatidylserine decarboxylase proenzyme 1, mitochondrial)

MapMan bin: Lipid metabolism > glycerolipid biosynthesis > phosphatidylethanolamine > mitochondrial phosphatidylserine decarboxylation pathway
Identifier: 5.2.4.3
Parent bin: Lipid metabolism > glycerolipid biosynthesis > phosphatidylethanolamine
Child terms with annotated genes: Lipid metabolism > glycerolipid biosynthesis > phosphatidylethanolamine > mitochondrial phosphatidylserine decarboxylation pathway > phosphatidylserine-transfer-dependent route (3); Lipid metabolism > glycerolipid biosynthesis > phosphatidylethanolamine > mitochondrial phosphatidylserine decarboxylation pathway > membrane juxtaposition-dependent route (3); Lipid metabolism > glycerolipid biosynthesis > phosphatidylethanolamine > mitochondrial phosphatidylserine decarboxylation pathway > phosphatidylserine decarboxylase (1)
